Glycogen biosynthesis in Tistlia consotensis USBA 355

Class: Glycan biosynthesis. Proteins placed by automatic annotation (unreviewed entries).

Member: glucose-1-phosphate adenylyltransferase (EC 2.7.7.27). Genes: glgC (SAMN05428998_11054, A0A1Y6C0T1)
  alpha-D-glucose 1-phosphate + ATP + H(+) = ADP-alpha-D-glucose + diphosphate [RHEA:12120]
Member: starch synthase (EC 2.4.1.21). Genes: glgA (SAMN05428998_11055, A0A1Y6BUT2)
  [(1->4)-alpha-D-glucosyl](n) + ADP-alpha-D-glucose = [(1->4)-alpha-D-glucosyl](n+1) + ADP + H(+) [RHEA:18189]
Other members. Genes: glgB (SAMN05428998_12195, A0A1Y6CEP4)
